Organism: Sedimentitalea nanhaiensis. Proteins placed by automatic annotation (unreviewed entries).

Member: dTDP-4-dehydrorhamnose 3,5-epimerase (EC 5.1.3.13). Genes: SAMN05216236_14126 (A0A1I7E246)
  dTDP-4-dehydro-6-deoxy-alpha-D-glucose = dTDP-4-dehydro-beta-L-rhamnose [RHEA:16969]
Member: dTDP-4-dehydrorhamnose reductase (EC 1.1.1.133). Genes: SAMN05216236_14128 (A0A1I7E256)
  dTDP-beta-L-rhamnose + NADP(+) = dTDP-4-dehydro-beta-L-rhamnose + NADPH + H(+) [RHEA:21796]

Pathway: dTDP-L-rhamnose biosynthesis (carbohydrate biosynthesis) in Sedimentitalea nanhaiensis.
